Pathway: ATP-dependent chromatin remodeling - Benincasa hispida (wax gourd)
KEGG pathway bhj03082
Organism: Benincasa hispida (wax gourd) (Eukaryotes > Plants > Eudicots > Cucumber family)
Projected from a reference pathway through KEGG orthologs, so not all of it need apply to this organism.
Class: Genetic Information Processing > Chromosome

## Genes
  120067300: ISWI chromatin-remodeling complex ATPase CHR11 isoform X1 [K11654; EC 5.6.2.-]
  NF-YB11 (120087776): DNA polymerase epsilon subunit 3 [K02326; EC 2.7.7.7]
  MSI1 (120092675): WD-40 repeat-containing protein MSI1 [K10752]
  120072211: WD-40 repeat-containing protein MSI4-like [K10752]
  120077823: WD-40 repeat-containing protein MSI2-like [K10752]
  MOM (120083092): helicase protein MOM1 [K11643; EC 5.6.2.-]
  120085687: CHD3-type chromatin-remodeling factor PICKLE isoform X1 [K11643; EC 5.6.2.-]
  120078473: histone deacetylase 19-like [K06067; EC 3.5.1.98]
  120071856: histone deacetylase 6-like isoform X1 [K06067; EC 3.5.1.98]
  120088599: histone deacetylase 19-like [K06067; EC 3.5.1.98]
  HDA9 (120088707): histone deacetylase 9 isoform X1 [K06067; EC 3.5.1.98]
  BRM (120075072): ATP-dependent helicase BRM [K11647; EC 5.6.2.-]
  BSH (120086259): chromatin structure-remodeling complex protein BSH [K11648]
  SWI3A (120072260): SWI/SNF complex subunit SWI3A [K11649]
  SWI3C (120085620): SWI/SNF complex subunit SWI3C [K11649]
  SWI3B (120086442): LOW QUALITY PROTEIN: SWI/SNF complex subunit SWI3B [K11649]
  CHB3 (120077843): SWI/SNF complex subunit SWI3D [K11649]
  120084001: SWI/SNF complex component SNF12 homolog [K11650]
  120078136: SWI/SNF complex component SNF12 homolog [K11650]
  ARP4A (120068749): actin-related protein 4 [K11340]
  120085446: uncharacterized protein LOC120085446 [K22184]
  120087359: uncharacterized protein LOC120087359 [K22184]
  120078081: bromodomain-containing protein 4-like [K22184]
  INO80 (120072942): chromatin-remodeling ATPase INO80 isoform X1 [K11665; EC 5.6.2.-]
  120079414: INO80 complex subunit C isoform X1 [K11667]
  120089332: uncharacterized protein LOC120089332 [K11671]
  UCH2 (120079014): ubiquitin carboxyl-terminal hydrolase 2 isoform X1 [K05610; EC 3.4.19.12]
  RIN1 (120089783): ruvB-like protein 1 [K04499; EC 5.6.2.4]
  120074322: ruvB-like 2 [K11338; EC 5.6.2.3]
  ARP5 (120080607): actin-related protein 5 isoform X1 [K11672]
  ARP9 (120069644): actin-related protein 9 [K11673]
  PIE1 (120090450): protein PHOTOPERIOD-INDEPENDENT EARLY FLOWERING 1 isoform X1 [K11661; EC 5.6.2.-]
  120086135: SWR1-complex protein 4 isoform X1 [K11324]
  TAF14 (120072696): transcription initiation factor TFIID subunit 14b [K11341]
  SWC2 (120093031): SWR1 complex subunit 2 isoform X1 [K11664]
  HTA7 (120080206): probable histone H2A.5 [K11251]
  GAMMA-H2AX (120070811): histone H2AX [K11251]
  120083839: histone H2A [K11251]
  120085045: histone H2A.6 [K11251]
  120085134: histone H2AX-like [K11251]
  120085135: histone H2AX-like [K11251]
  120072871: probable histone H2A.4 [K11251]
  HTA9 (120086973): probable histone H2A variant 3 [K11251]
  120087892: histone H2A-like [K11251]
  120077621: histone H2A variant 1 [K11251]
  ARP6 (120080259): LOW QUALITY PROTEIN: actin-related protein 6 [K11662]
  SEF (120088547): SWR1 complex subunit 6 [K11663]
  120073351: transformation/transcription domain-associated protein-like [K08874]
  120073109: protein MRG1 [K11339]
  120085504: protein MRG2-like isoform X1 [K11339]
  120070744: uncharacterized protein LOC120070744 isoform X1 [K11322]
  120086052: chromatin modification-related protein eaf6 isoform X1 [K11344]
